L-phenylalanine biosynthesis in Nocardia tenerifensis

Class: Amino-acid biosynthesis. Proteins placed by automatic annotation (unreviewed entries).

Sub-pathway: phenylpyruvate from prephenate
Step 1 of 1: prephenate dehydratase (EC 4.2.1.51). Genes: pheA (DFR70_10683, A0A318JYG4)
  prephenate + H(+) = 3-phenylpyruvate + CO2 + H2O [RHEA:21648]
